Organism: Variibacter gotjawalensis. Proteins placed by automatic annotation (unreviewed entries).

Member: 3-hydroxyisobutyrate dehydrogenase (EC 1.1.1.31). Genes: mmsB (GJW-30_1_03125, A0A0S3PXF5)
  3-hydroxy-2-methylpropanoate + NAD(+) = 2-methyl-3-oxopropanoate + NADH + H(+) [RHEA:17681]

Pathway: L-valine degradation (amino-acid degradation) in Variibacter gotjawalensis.
